# Mismatch repair - Borrelia lusitaniae
KEGG pathway blus03430
Organism: Borrelia lusitaniae (Prokaryotes > Bacteria > Spirochaetota > Borreliella)
Derived from the reference map by orthology, which does not show that the pathway is active here.
Class: Genetic Information Processing > Replication and repair

Genes:
- mutS (QIA24_04735): DNA mismatch repair protein MutS [K03555]
- QIA24_01185: endonuclease MutS2 [K07456]
- mutL (QIA24_01745): DNA mismatch repair endonuclease MutL [K03572]
- QIA24_02395: ATP-dependent helicase [K03657; EC 5.6.2.4]
- QIA24_03730: ATP-dependent helicase [K03657; EC 5.6.2.4]
- recJ (QIA24_01965): single-stranded-DNA-specific exonuclease RecJ [K07462; EC 3.1.-.-]
- ssb (QIA24_01265): single-stranded DNA-binding protein [K03111]
- dnaE (QIA24_03590): DNA polymerase III subunit alpha [K02337; EC 2.7.7.7]
- dnaN (QIA24_02875): DNA polymerase III subunit beta [K02338; EC 2.7.7.7]
- dnaX (QIA24_03015): DNA polymerase III subunit gamma/tau [K02343; EC 2.7.7.7]
- QIA24_04565: hypothetical protein [K02343; EC 2.7.7.7]
- holA (QIA24_02960): DNA polymerase III subunit delta [K02340; EC 2.7.7.7]
- ligA (QIA24_03450): NAD-dependent DNA ligase LigA [K01972; EC 6.5.1.2]
